# beta-Alanine metabolism - Microcaldota archaeon
KEGG pathway marv00410
Organism: Microcaldota archaeon (Prokaryotes > Archaea > Microcaldota > unclassified Microcaldota)
The steps and any description are KEGG's general ones. This genome's genes are matched to them by orthology.
Only part of this genome's gene assignments is listed here.
Class: Metabolism > Metabolism of other amino acids

Reactions:
* beta-Alanine <=> 3-Oxopropanoate. beta-Alanine + 2-Oxoglutarate <=> 3-Oxopropanoate + L-Glutamate (R00908, EC 2.6.1.19). Catalysed by 4-aminobutyrate aminotransferase: ARM1_0322.
